Valine, leucine and isoleucine biosynthesis - Gordonibacter pamelaeae
KEGG pathway gpa00290
Organism: Gordonibacter pamelaeae (Prokaryotes > Bacteria > Actinomycetota > Gordonibacter)
The steps and any description are KEGG's general ones. This genome's genes are matched to them by orthology.
Class: Metabolism > Amino acid metabolism

Leucine biosynthesis, 2-oxoisovalerate => 2-oxoisocaproate (module M00432, partly present):
(1) 3-Methyl-2-oxobutanoic acid + Acetyl-CoA => alpha-Isopropylmalate. alpha-Isopropylmalate + CoA <=> Acetyl-CoA + 3-Methyl-2-oxobutanoic acid + H2O (R01213, EC 2.3.3.13). Catalysed by 2-isopropylmalate synthase: GPA_02180, GPA_10710.
(2) alpha-Isopropylmalate <=> (2R,3S)-3-Isopropylmalate. alpha-Isopropylmalate <=> 2-Isopropylmaleate + H2O (R03968, EC 4.2.1.33). Catalysed by 3-isopropylmalate/(R)-2-methylmalate dehydratase large subunit: GPA_09760; 3-isopropylmalate/(R)-2-methylmalate dehydratase small subunit: GPA_09750. Then: (2R,3S)-3-Isopropylmalate <=> 2-Isopropylmaleate + H2O (R04001, EC 4.2.1.33). Catalysed by 3-isopropylmalate/(R)-2-methylmalate dehydratase large subunit: GPA_09760; 3-isopropylmalate/(R)-2-methylmalate dehydratase small subunit: GPA_09750.
(3) (2R,3S)-3-Isopropylmalate => 4-Methyl-2-oxopentanoate. Reaction R04426 then R01652. No gene is listed for this step.

Further reactions:
* Pyruvate => (S)-2-Acetolactate. (S)-2-Acetolactate + CO2 <=> 2 Pyruvate (R00226, EC 2.2.1.6). Catalysed by acetolactate synthase I/III small subunit: GPA_02220.
* 3-Methyl-2-oxobutanoic acid => L-Valine. L-Valine + 2-Oxoglutarate <=> 3-Methyl-2-oxobutanoic acid + L-Glutamate (R01214, EC 2.6.1.42). Catalysed by branched-chain amino acid aminotransferase: GPA_10720.
* 2-Oxobutanoate => (S)-2-Aceto-2-hydroxybutanoate. Pyruvate + 2-Oxobutanoate <=> (S)-2-Aceto-2-hydroxybutanoate + CO2 (R08648, EC 2.2.1.6). Catalysed by acetolactate synthase I/III small subunit: GPA_02220.
* (S)-3-Methyl-2-oxopentanoic acid => L-Isoleucine. L-Isoleucine + 2-Oxoglutarate <=> (S)-3-Methyl-2-oxopentanoic acid + L-Glutamate (R02199, EC 2.6.1.42). Catalysed by branched-chain amino acid aminotransferase: GPA_10720.
* (R)-2-Methylmalate => 2-Methylmaleate. (R)-2-Methylmalate <=> 2-Methylmaleate + H2O (R03896, EC 4.2.1.35). Catalysed by 3-isopropylmalate/(R)-2-methylmalate dehydratase large subunit: GPA_09760; 3-isopropylmalate/(R)-2-methylmalate dehydratase small subunit: GPA_09750.
* 2-Methylmaleate => D-erythro-3-Methylmalate. 2-Methylmaleate + H2O <=> D-erythro-3-Methylmalate (R03898, EC 4.2.1.35). Catalysed by 3-isopropylmalate/(R)-2-methylmalate dehydratase large subunit: GPA_09760; 3-isopropylmalate/(R)-2-methylmalate dehydratase small subunit: GPA_09750.
* L-Leucine <=> 4-Methyl-2-oxopentanoate. L-Leucine + 2-Oxoglutarate <=> 4-Methyl-2-oxopentanoate + L-Glutamate (R01090, EC 2.6.1.42). Catalysed by branched-chain amino acid aminotransferase: GPA_10720.
